MapMan bin: RNA biosynthesis > transcriptional regulation > transcription factor (bHLH)
Species: Manihot esculenta
Database: MapMan bin assignment (MapMan store resource 540)
Identifier: 15.5.30
Parent bin: RNA biosynthesis > transcriptional regulation

Genes assigned to this bin (206):
LOC110599742, LOC110599874, LOC110600148, LOC110600237, LOC110600238, LOC110600253, LOC110600341, LOC110600428, LOC110600434, LOC110600545, LOC110600646, LOC110600774, LOC110601070, LOC110601182, LOC110601317, LOC110601408, LOC110601440, LOC110601541, LOC110601586, LOC110601933, LOC110601949, LOC110602167, LOC110602345, LOC110602660, LOC110602806,
LOC110602908, LOC110603004, LOC110603487, LOC110603516, LOC110603633, LOC110604064, LOC110604226, LOC110604264, LOC110604512, LOC110604636, LOC110604711, LOC110604730, LOC110605243, LOC110605594, LOC110605671, LOC110605818, LOC110606308, LOC110606335, LOC110606466, LOC110606477, LOC110606857, LOC110606919, LOC110606922, LOC110607128, LOC110608249,
LOC110608708, LOC110608733, LOC110608761, LOC110608861, LOC110608967, LOC110609021, LOC110609392, LOC110609808, LOC110609820, LOC110609881, LOC110610041, LOC110610111, LOC110610343, LOC110610387, LOC110610958, LOC110611063, LOC110611147, LOC110611339, LOC110611422, LOC110611607, LOC110611681, LOC110611742, LOC110611785, LOC110612123, LOC110612426,
LOC110612840, LOC110613347, LOC110613590, LOC110613957, LOC110613962, LOC110614090, LOC110614189, LOC110614273, LOC110614475, LOC110614501, LOC110614518, LOC110614522, LOC110614633, LOC110614694, LOC110614814, LOC110614935, LOC110615041, LOC110615566, LOC110615581, LOC110615767, LOC110615793, LOC110615885, LOC110615949, LOC110615991, LOC110616365,
LOC110616474, LOC110616542, LOC110616549, LOC110616563, LOC110616602, LOC110616830, LOC110616871, LOC110616891, LOC110616901, LOC110617368, LOC110617584, LOC110617727, LOC110617878, LOC110617950, LOC110618014, LOC110618146, LOC110618176, LOC110618253, LOC110618280, LOC110618296, LOC110618413, LOC110618720, LOC110618818, LOC110618953, LOC110619168,
LOC110619213, LOC110619949, LOC110620023, LOC110620114, LOC110620140, LOC110620483, LOC110620543, LOC110620635, LOC110621032, LOC110621310, LOC110622047, LOC110622296, LOC110622399, LOC110622715, LOC110622868, LOC110623008, LOC110623062, LOC110623428, LOC110623620, LOC110623921, LOC110623936, LOC110623956, LOC110624209, LOC110624550, LOC110624654,
LOC110624679, LOC110625262, LOC110625468, LOC110625660, LOC110625879, LOC110625937, LOC110625993, LOC110626123, LOC110626802, LOC110627210, LOC110627272, LOC110627420, LOC110627689, LOC110627829, LOC110627831, LOC110627834, LOC110627902, LOC110627945, LOC110628044, LOC110628382, LOC110628618, LOC110628708, LOC110628812, LOC110629080, LOC110629089,
LOC110629522, LOC110629534, LOC110629623, LOC110629749, LOC110630249, LOC110630412, LOC110630635, LOC110630668, LOC110630688, LOC110630739, LOC110630743, LOC110631011, LOC110631025, LOC110631101, LOC110631120, LOC110631241, LOC110631374, LOC122724862, manes.01g097200, manes.01g229900, manes.02g019400, manes.06g052000, manes.06g094500, manes.07g068700, manes.10g033900,
manes.12g088400, manes.14g158400, manes.16g094300, manes.18g039600, manes.18g055000, manes.s048400
